MapMan bin: Protein biosynthesis > organelle machinery > mitochondrial ribosome > small ribosomal subunit proteome > component mtRPS10
Species: Oryza alta
Database: MapMan bin assignment (PLAZA 5.0)
Identifier: 17.7.1.2.8
Parent bin: Protein biosynthesis > organelle machinery > mitochondrial ribosome > small ribosomal subunit proteome

Genes assigned to this bin (2):
- GWHGAZTO015276
- GWHGAZTO067145
